# Serotonergic synapse - Hipposideros armiger (great roundleaf bat)
KEGG pathway hai04726
Organism: Hipposideros armiger (great roundleaf bat) (Eukaryotes > Animals > Mammals > Chiroptera)
Derived from the reference map by orthology, which does not show that the pathway is active here.
Class: Organismal Systems > Nervous system

Interactions and regulation (reference wiring, genes placed by orthology)
* Key: -> activation, -| inhibition, => induced expression, =| repressed expression, --- binding, -+- dissociation, ..> indirect effect, -/- lost interaction, ... state change.
* Calcium cation -> TRPC1
* Serotonin -> HTR2C/HTR2B/HTR2A
* HTR2C/HTR2B/HTR2A -> 109385746 [GNAQ]
* 109385746 [GNAQ] -> PLCB4 group (PLCB4, PLCB1, PLCB2, PLCB3)
* PLCB4 group -> D-myo-Inositol 1,4,5-trisphosphate
* D-myo-Inositol 1,4,5-trisphosphate -> ITPR1/ITPR3/109372316 [ITPR2]
* Serotonin -> HTR3A group (HTR3A, HTR3B, HTR3C, 109396200 [HTR3], 109396312 [HTR3]); HTR6/HTR7; HTR1F group (HTR1F, HTR1B, HTR1D, HTR1A, HTR1E); HTR5A
* HTR2C/HTR2B/HTR2A -> CACNA1C group (CACNA1C, CACNA1D, CACNA1F, CACNA1S)
* 109385746 [GNAQ] -> PLA2G4A group (PLA2G4A, PLA2G4E, PLA2G4F, PLA2G4D, PLA2G4B)
* HTR5A -> GNAI3 group (GNAI3, GNAI2, GNAI1, GNB1, GNB2, GNB3, GNB4, GNB5, GNG2, GNG3, GNG4, GNG5, GNG7, GNG8, GNG11, GNG14, GNG13, GNGT1, GNGT2)
* GNAI3 group -> PLCB4 group; KCNJ3 group (KCNJ3, KCNJ6, KCNJ9, KCNJ5, 109378121 [KCNJ3])
* GNAI3 group -| CACNA1A/CACNA1B; ADCY5
* HTR1F group -> GNAI3 group
* HTR6/HTR7 -> 109380071 [GNAS]/109380072 [GNAS]
* 109380071 [GNAS]/109380072 [GNAS] -> ADCY5
* Diacylglycerol -> PRKCA/PRKCB/PRKCG
* Calcium cation -> PRKCA/PRKCB/PRKCG
* PTGS1/PTGS2 -| ADCY5 (indirect effect)
* PRKCA/PRKCB/PRKCG -| CASP3
* Calcium cation -> HRAS group (HRAS, KRAS, NRAS, 109385150 [HRAS]); DUSP1 (indirect effect)
* DUSP1 -| MAPK3/MAPK1 (dephosphorylation)
* MAPK3/MAPK1 -> PRKCA/PRKCB/PRKCG
* HRAS group -> ARAF/BRAF/RAF1
* ARAF/BRAF/RAF1 -> MAP2K1
* MAP2K1 -> MAPK3/MAPK1 (phosphorylation)
* 109372517 [RAPGEF3] -> 3',5'-Cyclic AMP
* 3',5'-Cyclic AMP -> PRKACB/PRKACA

Genes
* MAOB (109385886): amine oxidase [flavin-containing] B [K00274; EC 1.4.3.4]
* MAOA (109386506): amine oxidase [flavin-containing] A [K00274; EC 1.4.3.4]
* ALOX12 (109394599): arachidonate 12-lipoxygenase, 12S-type [K00458; EC 1.13.11.31]
* ALOX15 (109394595): arachidonate 15-lipoxygenase [K00460; EC 1.13.11.33]
* ALOX5 (109389501): arachidonate 5-lipoxygenase isoform X1 [K00461; EC 1.13.11.34]
* TPH2 (109387680): tryptophan 5-hydroxylase 2 [K00502; EC 1.14.16.4]
* TPH1 (109388096): tryptophan 5-hydroxylase 1 [K00502; EC 1.14.16.4]
* PTGS1 (109374968): prostaglandin G/H synthase 1 isoform X1 [K00509; EC 1.14.99.1]
* DDC (109388356): aromatic-L-amino-acid decarboxylase [K01593; EC 4.1.1.28, 4.1.1.105]
* CASP3 (109395706): caspase-3 isoform X1 [K02187; EC 3.4.22.56]
* PRKCA (109380289): protein kinase C alpha type isoform X1 [K02677; EC 2.7.11.13]
* HRAS (109375639): GTPase HRas isoform X1 [K02833]
* 109385150: GTPase HRas-like [K02833]
* HTR1F (109371710): 5-hydroxytryptamine receptor 1F [K04153]
* HTR1B (109371718): 5-hydroxytryptamine receptor 1B [K04153]
* HTR1D (109375885): 5-hydroxytryptamine receptor 1D [K04153]
* HTR1A (109388043): 5-hydroxytryptamine receptor 1A [K04153]
* HTR1E (109392954): 5-hydroxytryptamine receptor 1E [K04153]
* HTR2C (109372366): 5-hydroxytryptamine receptor 2C [K04157]
* HTR2B (109374899): 5-hydroxytryptamine receptor 2B [K04157]
* HTR2A (109375158): 5-hydroxytryptamine receptor 2A [K04157]
* HTR5A (109391502): 5-hydroxytryptamine receptor 5A [K04161]
* HTR6 (109395568): 5-hydroxytryptamine receptor 6 isoform X1 [K04162]
* HTR7 (109380910): 5-hydroxytryptamine receptor 7 isoform X1 [K04163]
* CACNA1A (109394251): voltage-dependent P/Q-type calcium channel subunit alpha-1A isoform X1 [K04344]
* PRKACB (109385440): cAMP-dependent protein kinase catalytic subunit beta isoform X1 [K04345; EC 2.7.11.11]
* PRKACA (109394225): cAMP-dependent protein kinase catalytic subunit alpha isoform X1 [K04345; EC 2.7.11.11]
* GNG14 (109394259): uncharacterized LOC105372280 homolog [K04347]
* BRAF (109395605): serine/threonine-protein kinase B-raf isoform X1 [K04365; EC 2.7.11.1]
* RAF1 (109384548): RAF proto-oncogene serine/threonine-protein kinase isoform X1 [K04366; EC 2.7.11.1]
* MAP2K1 (109385252): dual specificity mitogen-activated protein kinase kinase 1 isoform X1 [K04368; EC 2.7.12.2]
* MAPK3 (109385803): mitogen-activated protein kinase 3 isoform X1 [K04371; EC 2.7.11.24]
* MAPK1 (109394900): mitogen-activated protein kinase 1 [K04371; EC 2.7.11.24]
* APP (109393097): amyloid beta A4 protein isoform X1 [K04520]
* GNB1 (109391171): guanine nucleotide-binding protein G(I)/G(S)/G(T) subunit beta-1 [K04536]
* GNB2 (109374903): guanine nucleotide-binding protein G(I)/G(S)/G(T) subunit beta-2 [K04537]
* GNB4 (109372679): guanine nucleotide-binding protein subunit beta-4 [K04538]
* GNB5 (109394673): guanine nucleotide-binding protein subunit beta-5 isoform X1 [K04539]
* GNG3 (109384198): guanine nucleotide-binding protein G(I)/G(S)/G(O) subunit gamma-3 [K04540]
* GNG4 (109387705): guanine nucleotide-binding protein G(I)/G(S)/G(O) subunit gamma-4 [K04541]
* GNG5 (109385438): guanine nucleotide-binding protein G(I)/G(S)/G(O) subunit gamma-5 [K04542]
* GNG7 (109390646): guanine nucleotide-binding protein G(I)/G(S)/G(O) subunit gamma-7 [K04543]
* GNG8 (109372215): guanine nucleotide-binding protein G(I)/G(S)/G(O) subunit gamma-8 [K04544]
* GNG11 (109371938): guanine nucleotide-binding protein G(I)/G(S)/G(O) subunit gamma-11 [K04546]
* GNG13 (109385811): guanine nucleotide-binding protein G(I)/G(S)/G(O) subunit gamma-13 [K04547]
* GNGT1 (109371939): guanine nucleotide-binding protein G(T) subunit gamma-T1 [K04548]
* GNGT2 (109380824): guanine nucleotide-binding protein G(I)/G(S)/G(O) subunit gamma-T2 [K04549]
* GNAI3 (109375288): guanine nucleotide-binding protein G(k) subunit alpha [K04630]
* GNAI2 (109377665): guanine nucleotide-binding protein G(i) subunit alpha-2 [K04630]
* GNAI1 (109392892): guanine nucleotide-binding protein G(i) subunit alpha-1 [K04630]
* 109380071: guanine nucleotide-binding protein G(s) subunit alpha isoforms XLas isoform X1 [K04632]
* 109380072: neuroendocrine secretory protein 55 [K04632]
* 109385746: guanine nucleotide-binding protein G(q) subunit alpha-like [K04634]
* HTR3A (109394785): 5-hydroxytryptamine receptor 3 [K04819]
* HTR3B (109394787): 5-hydroxytryptamine receptor 3 [K04819]
* 109396200: 5-hydroxytryptamine receptor 3 [K04819]
* 109396312: 5-hydroxytryptamine receptor 3 [K04819]
* HTR3C (109396317): 5-hydroxytryptamine receptor 3 [K04819]
* CACNA1B (109382541): voltage-dependent N-type calcium channel subunit alpha-1B [K04849]
* CACNA1C (109388950): voltage-dependent L-type calcium channel subunit alpha-1C isoform X1 [K04850]
* CACNA1D (109395944): voltage-dependent L-type calcium channel subunit alpha-1D isoform X1 [K04851]
* CACNA1F (109374806): voltage-dependent L-type calcium channel subunit alpha-1F isoform X1 [K04853]
* CACNA1S (109380439): voltage-dependent L-type calcium channel subunit alpha-1S [K04857]
* KCND2 (109396424): potassium voltage-gated channel Shal-related subfamily D member 2 [K04892]
* KCNN2 (109376519): small conductance calcium-activated potassium channel protein 2 [K04943]
* ITPR1 (109395800): inositol 1,4,5-trisphosphate receptor type 1 [K04958]
* 109372316: inositol 1,4,5-triphosphate receptor type 2 [K04959]
* ITPR3 (109392407): inositol 1,4,5-trisphosphate receptor type 3 [K04960]
* TRPC1 (109390469): short transient receptor potential channel 1 isoform X1 [K04964]
* KCNJ3 (109374136): G protein-activated inward rectifier potassium channel 1 [K04997]
* 109378121: G protein-activated inward rectifier potassium channel 1-like [K04997]
* KCNJ5 (109392068): G protein-activated inward rectifier potassium channel 4 [K04999]
* KCNJ6 (109389855): G protein-activated inward rectifier potassium channel 2 isoform X1 [K05000]
* KCNJ9 (109386497): G protein-activated inward rectifier potassium channel 3 [K05002]
* SLC6A4 (109386931): solute carrier family 6 (neurotransmitter transporter, serotonin) member 4 [K05037]
* GABRB2 (109394217): gamma-aminobutyric acid receptor subunit beta [K05181]
* GABRB1 (109395052): gamma-aminobutyric acid receptor subunit beta [K05181]
* GABRB3 (109396145): gamma-aminobutyric acid receptor subunit beta [K05181]
* PLCB4 (109378976): 1-phosphatidylinositol 4,5-bisphosphate phosphodiesterase beta-4 [K05858; EC 3.1.4.11]
* PLCB1 (109378977): 1-phosphatidylinositol 4,5-bisphosphate phosphodiesterase beta-1 [K05858; EC 3.1.4.11]
* PLCB2 (109383976): LOW QUALITY PROTEIN: 1-phosphatidylinositol 4,5-bisphosphate phosphodiesterase beta-2 [K05858; EC 3.1.4.11]
* PLCB3 (109384329): 1-phosphatidylinositol 4,5-bisphosphate phosphodiesterase beta-3 isoform X1 [K05858; EC 3.1.4.11]
* 109379576: cytochrome P450 2C23-like [K07413; EC 1.14.14.1]
* 109380905: cytochrome P450 2C21-like [K07413; EC 1.14.14.1]
* 109380969: cytochrome P450 2C19-like [K07413; EC 1.14.14.1]
* 109380970: cytochrome P450 2C18-like isoform X1 [K07413; EC 1.14.14.1]
* CYP2D6 (109371456): cytochrome P450 2D14 isoform X1 [K07414; EC 1.14.14.1]
* 109371253: cytochrome P450 2J2-like [K07418; EC 1.14.14.1, 1.14.14.73, 1.14.14.74, 1.14.14.75]
* 109389703: cytochrome P450 2J2-like [K07418; EC 1.14.14.1, 1.14.14.73, 1.14.14.74, 1.14.14.75]
* 109389708: cytochrome P450 2J2-like [K07418; EC 1.14.14.1, 1.14.14.73, 1.14.14.74, 1.14.14.75]
* CYP4X1 (109371958): cytochrome P450 4X1 isoform X1 [K07428; EC 1.14.14.1]
* GNB3 (109373669): guanine nucleotide-binding protein G(I)/G(S)/G(T) subunit beta-3 [K07825]
* GNG2 (109384336): guanine nucleotide-binding protein G(I)/G(S)/G(O) subunit gamma-2 [K07826]
* KRAS (109389264): GTPase KRas isoform X1 [K07827]
* NRAS (109377015): GTPase NRas [K07828]
* 109372517: Rap guanine nucleotide exchange factor 3 [K08014]
* ALOX12B (109395128): arachidonate 12-lipoxygenase (R-type) [K08021; EC 1.13.11.-]
* 109395112: LOW QUALITY PROTEIN: arachidonate 15-lipoxygenase B-like [K08022; EC 1.13.11.33, 1.13.11.-]
* ADCY5 (109387200): adenylate cyclase type 5 [K08045; EC 4.6.1.1]
* SLC18A1 (109382401): chromaffin granule amine transporter [K08155]
* SLC18A2 (109383017): synaptic vesicular amine transporter isoform X1 [K08155]
* ARAF (109376563): serine/threonine-protein kinase A-Raf [K08845; EC 2.7.11.1]
* PTGS2 (109379092): prostaglandin G/H synthase 2 [K11987; EC 1.14.99.1]
* PLA2G4A (109379089): cytosolic phospholipase A2 [K16342; EC 3.1.1.4]
* PLA2G4E (109383984): cytosolic phospholipase A2 epsilon [K16342; EC 3.1.1.4]
* PLA2G4F (109384003): cytosolic phospholipase A2 zeta [K16342; EC 3.1.1.4]
* PLA2G4D (109384004): LOW QUALITY PROTEIN: cytosolic phospholipase A2 delta [K16342; EC 3.1.1.4]
* PLA2G4B (109384055): cytosolic phospholipase A2 beta [K16342; EC 3.1.1.4]
* PRKCB (109386578): protein kinase C beta type isoform X1 [K19662; EC 2.7.11.13]
* PRKCG (109372505): protein kinase C gamma type [K19663; EC 2.7.11.13]
* DUSP1 (109379363): dual specificity protein phosphatase 1 [K21278; EC 3.1.3.16, 3.1.3.48]
